Vegetative structure development

Organism: Pinus taeda
Source: Plant Reactome R-PTA-9031670; GO: developmental vegetative growth (GO:0080186)

Inferred computationally, by protein orthology, from the curated rice pathway; names of forms and residue numbers follow that pathway's proteins.

Parent pathway: Growth and developmental processes
Sub-pathways:
- Regulation of leaf development
- Root structure development

Members (sub-pathways included) (52): PITA_000002681-RA, PITA_000003965-RA, PITA_000004686-RA, PITA_000004733-RA, PITA_000005625-RA, PITA_000005637-RA, PITA_000006287-RA, PITA_000006288-RA, PITA_000006289-RA, PITA_000007241-RA, PITA_000010366-RA, PITA_000011467-RA, PITA_000012344-RA, PITA_000015990-RA, PITA_000015991-RA, PITA_000016469-RA, PITA_000016662-RA, PITA_000016965-RA, PITA_000017370-RA, PITA_000017628-RA, PITA_000018462-RA, PITA_000020144-RA, PITA_000020145-RA, PITA_000020146-RA, PITA_000020741-RA, PITA_000021188-RA, PITA_000021474-RA, PITA_000023538-RA, PITA_000024137-RA, PITA_000024873-RA, PITA_000025222-RA, PITA_000026798-RA, PITA_000029223-RA, PITA_000033319-RA, PITA_000037345-RA, PITA_000037346-RA, PITA_000038221-RA, PITA_000047584-RA, PITA_000053834-RA, PITA_000056002-RA, PITA_000058242-RA, PITA_000063217-RA, PITA_000064815-RA, PITA_000074153-RA, PITA_000078473-RA, PITA_000080815-RA, PITA_000081202-RA, PITA_000081379-RA, PITA_000085177-RA, PITA_000090783-RA, PITA_000091418-RA, PITA_000093622-RA